A KEGG organism pathway
Organism: Paramormyrops kingsleyae (Eukaryotes > Animals > Fishes > other Teleostei)
Derived from the reference map by orthology, which does not show that the pathway is active here.

[Reaction sequence 1]
(1) [Protein]-L-serine => (Xyl)1 (Ser)1. UDP-D-xylose + [Protein]-L-serine <=> UDP + G00154 (R05925, EC 2.4.2.26). Catalysed by protein xylosyltransferase: xylt2 (111847989), 111849346, xylt1 (111850869).
(2) (Xyl)1 (Ser)1 => (Gal)1 (Xyl)1 (Ser)1. UDP-D-galactose + G00154 <=> UDP + G00155 (R05926, EC 2.4.1.133). Catalysed by xylosylprotein 4-beta-galactosyltransferase: b4galt7 (111834270).
(3) (Gal)1 (Xyl)1 (Ser)1 => (Gal)2 (Xyl)1 (Ser)1. UDP-D-galactose + G00155 <=> UDP + G00156 (R05927, EC 2.4.1.134). Catalysed by galactosylxylosylprotein 3-beta-galactosyltransferase: b3galt6 (111853658).
(4) (Gal)2 (Xyl)1 (Ser)1 => (Gal)2 (GlcA)1 (Xyl)1 (Ser)1. UDP-D-glucuronate + G00156 <=> UDP + G00157 (R05928, EC 2.4.1.135). Catalysed by galactosylgalactosylxylosylprotein 3-beta-glucuronosyltransferase 3: b3gat3 (111834547).

[Reaction sequence 2]
(1) (Gal)2 (GlcA)1 (Xyl)1 (Ser)1 => (Gal)2 (GlcA)1 (GlcNAc)1 (Xyl)1 (Ser)1. UDP-N-acetyl-D-glucosamine + G00157 <=> UDP + G00162 (R05930, EC 2.4.1.223). Catalysed by alpha-1,4-N-acetylglucosaminyltransferase EXTL3: extl3 (111841187).
(2) (Gal)2 (GlcA)1 (GlcNAc)1 (Xyl)1 (Ser)1 => (Gal)2 (GlcA)2 (GlcNAc)1 (Xyl)1 (Ser)1. UDP-D-glucuronate + G00162 <=> UDP + G00163 (R05935, EC 2.4.1.225). Catalysed by glucuronyl/N-acetylglucosaminyl transferase EXT1: 111836091, ext1b (111843930), 111843931, 111844061, ext1c (111854291); glucuronyl/N-acetylglucosaminyl transferase EXT2: ext2 (111840708).
(3) (Gal)2 (GlcA)2 (GlcNAc)1 (Xyl)1 (Ser)1 => (Gal)2 (GlcA)2 (GlcNAc)2 (Xyl)1 (Ser)1. UDP-N-acetyl-D-glucosamine + G00163 <=> UDP + G00164 (R05936, EC 2.4.1.224). Catalysed by alpha-1,4-N-acetylglucosaminyltransferase EXTL3: extl3.

[Further reactions]
  G00164 + UDP-D-glucuronate <=> G00165 + UDP (R10138, EC 2.4.1.225). Catalysed by glucuronyl/N-acetylglucosaminyl transferase EXT1: 111836091, ext1b, 111843931, 111844061, ext1c; glucuronyl/N-acetylglucosaminyl transferase EXT2: ext2.
  G00165 + UDP-N-acetyl-D-glucosamine <=> G13062 + UDP (R10139, EC 2.4.1.224). Catalysed by glucuronyl/N-acetylglucosaminyl transferase EXT1: 111836091, ext1b, 111843931, 111844061, ext1c; glucuronyl/N-acetylglucosaminyl transferase EXT2: ext2.

[Other genes on the map]
  hs3st1 (111835179): heparan sulfate glucosamine 3-O-sulfotransferase 1 [K01024; EC 2.8.2.23]
  hs3st1l1 (111850378): heparan sulfate glucosamine 3-O-sulfotransferase 1-like [K01024; EC 2.8.2.23]
  111851458: heparan sulfate glucosamine 3-O-sulfotransferase 1-like [K01024; EC 2.8.2.23]
  hs3st1l2 (111857496): heparan sulfate glucosamine 3-O-sulfotransferase 1-like [K01024; EC 2.8.2.23]
  glceb (111845625): D-glucuronyl C5-epimerase isoform X1 [K01793; EC 5.1.3.17]
  hs2st1a (111846453): heparan sulfate 2-O-sulfotransferase HS2ST1 [K02513; EC 2.8.2.-]
  111834266: bifunctional heparan sulfate N-deacetylase\/N-sulfotransferase 1-like isoform X1 [K02576; EC 3.5.1.-, 2.8.2.8]
  111850329: bifunctional heparan sulfate N-deacetylase\/N-sulfotransferase 1-like [K02576; EC 3.5.1.-, 2.8.2.8]
  111848469: bifunctional heparan sulfate N-deacetylase\/N-sulfotransferase 2-like [K02577; EC 3.5.1.-, 2.8.2.8]
  111853426: bifunctional heparan sulfate N-deacetylase\/N-sulfotransferase 2-like [K02577; EC 3.5.1.-, 2.8.2.8]
  111855601: bifunctional heparan sulfate N-deacetylase\/N-sulfotransferase 2-like [K02577; EC 3.5.1.-, 2.8.2.8]
  ndst3 (111837438): bifunctional heparan sulfate N-deacetylase\/N-sulfotransferase 4-like [K02579; EC 3.5.1.-, 2.8.2.8]
  111833428: heparan sulfate glucosamine 3-O-sulfotransferase 2-like [K07808; EC 2.8.2.29]
  hs3st2 (111846401): heparan sulfate glucosamine 3-O-sulfotransferase 2-like [K07808; EC 2.8.2.29]
  111834657: heparan sulfate glucosamine 3-O-sulfotransferase 3A1-like [K07809; EC 2.8.2.30]
  hs3st3b1b (111846587): heparan sulfate glucosamine 3-O-sulfotransferase 3B1-like isoform X1 [K07809; EC 2.8.2.30]
  111849366: heparan sulfate glucosamine 3-O-sulfotransferase 3B1-like [K07809; EC 2.8.2.30]
  hs3st3l (111853845): heparan sulfate glucosamine 3-O-sulfotransferase 3B1-like [K07809; EC 2.8.2.30]
  hs6st2 (111836353): heparan sulfate 6-O-sulfotransferase HS6ST2 [K08102; EC 2.8.2.-]
  hs6st3b (111834113): heparan sulfate 6-O-sulfotransferase HS6ST3 [K08103; EC 2.8.2.-]
  111859661: heparan sulfate 6-O-sulfotransferase HS6ST3 [K08103; EC 2.8.2.-]
  hs3st5 (111842979): heparan sulfate glucosamine 3-O-sulfotransferase 5 [K08104; EC 2.8.2.23]

This pathway is Glycosaminoglycan biosynthesis - heparan sulfate / heparin - Paramormyrops kingsleyae.
KEGG pathway pki00534
Class: Metabolism > Glycan biosynthesis and metabolism

[Modules complete in this genome]
  Glycosaminoglycan biosynthesis, linkage tetrasaccharide (M00057)
  Glycosaminoglycan biosynthesis, heparan sulfate backbone (M00059)
